Glycine biosynthesis in Paramuribaculum intestinale

Class: Amino-acid biosynthesis. Proteins placed by automatic annotation (unreviewed entries).

Sub-pathway: glycine from L-serine
Step 1 of 1: glycine hydroxymethyltransferase (EC 2.1.2.1). Genes: glyA (C5O25_10720, A0A2V1IPC9)
  (6R)-5,10-methylene-5,6,7,8-tetrahydrofolate + glycine + H2O = (6S)-5,6,7,8-tetrahydrofolate + L-serine [RHEA:15481]
